Organism: Thermanaerothrix daxensis. Proteins placed by automatic annotation (unreviewed entries).

Sub-pathway: 7,8-dihydroneopterin triphosphate from GTP
Step 1 of 1: GTP cyclohydrolase I (EC 3.5.4.16). Genes: folE (SE15_05375, A0A0P6YPF6)
  GTP + H2O = 7,8-dihydroneopterin 3'-triphosphate + formate + H(+) [RHEA:17473]

Pathway: 7,8-dihydroneopterin triphosphate biosynthesis (cofactor biosynthesis) in Thermanaerothrix daxensis.
